Organism: Sparassis crispa. Proteins placed by automatic annotation (unreviewed entries).

Sub-pathway: D-ribose 5-phosphate from D-ribulose 5-phosphate (non-oxidative stage)
Step 1 of 1: ribose-5-phosphate isomerase (EC 5.3.1.6). Genes: SCP_0601730 (A0A401GPN8)
  aldehydo-D-ribose 5-phosphate = D-ribulose 5-phosphate [RHEA:14657]

Sub-pathway: D-glyceraldehyde 3-phosphate and beta-D-fructose 6-phosphate from D-ribose 5-phosphate and D-xylulose 5-phosphate (non-oxidative stage)
Step 2 of 3: transaldolase (EC 2.2.1.2). Genes: SCP_0603390 (A0A401GQC7)
  D-sedoheptulose 7-phosphate + D-glyceraldehyde 3-phosphate = D-erythrose 4-phosphate + beta-D-fructose 6-phosphate [RHEA:17053]

Sub-pathway: D-ribulose 5-phosphate from D-glucose 6-phosphate (oxidative stage)
Step 1 of 3: glucose-6-phosphate dehydrogenase (NADP(+)) (EC 1.1.1.49); glucose-6-phosphate dehydrogenase [NAD(P)(+)] (EC 1.1.1.363). Genes: SCP_0206610 (A0A401GBD9)
  D-glucose 6-phosphate + NADP(+) = 6-phospho-D-glucono-1,5-lactone + NADPH + H(+) [RHEA:15841]
Step 2 of 3: 6-phosphogluconolactonase (EC 3.1.1.31). Genes: SCP_0110450 (A0A401G7L8)
  6-phospho-D-glucono-1,5-lactone + H2O = 6-phospho-D-gluconate + H(+) [RHEA:12556]
Step 3 of 3: phosphogluconate dehydrogenase (NADP(+)-dependent, decarboxylating) (EC 1.1.1.44). Genes: SCP_0110560 (A0A401G7P9)
  6-phospho-D-gluconate + NADP(+) = D-ribulose 5-phosphate + CO2 + NADPH [RHEA:10116]

Sub-pathway: D-xylulose 5-phosphate from D-ribulose 5-phosphate (non-oxidative stage)
Step 1 of 1: ribulose-phosphate 3-epimerase (EC 5.1.3.1). Genes: SCP_0107070 (A0A401G6N8)
  D-ribulose 5-phosphate = D-xylulose 5-phosphate [RHEA:13677]

Not placed at a step:
Other members. Genes: SCP_0506340 (A0A401GN38)

Pathway: pentose phosphate pathway (carbohydrate degradation) in Sparassis crispa.
